One subsystem of Path2Models BMID000000140865, a genome-scale metabolic model of Methanocaldococcus sp. (strain FS406-22): 24 reactions and 22 genes.
The model assigns no subsystems; reactions are grouped by the KEGG pathway of their KEGG reaction, so a group may be only a fragment of its pathway. Arrows are two-way because the pipeline did not curate directions.

reaction | equation | compartment | EC | gene rule | PMID
R03898 | H2O + citraconate(2-) <-> D-erythro-3-methylmalate(2-) | intracellular | 4.2.1.35 | leuD [MFS40622_0654] or leuC [MFS40622_1771] | -
(2R,3S)-3-methylmalate:NAD+ oxidoreductase | NADH(2-) + CO(2) + 2-oxobutanoate <-> D-erythro-3-methylmalate(2-) + NAD(+) | intracellular | 1.1.1.85, 1.1.1.n5 | leuB [MFS40622_1452] | -
3-Isopropylmalate:NAD+ oxidoreductase | H(+) + NADH(2-) + (2S)-2-isopropyl-3-oxosuccinate(2-) <-> NAD(+) + (2R,3S)-3-isopropylmalate(2-) | intracellular | 1.1.1.85 | leuB [MFS40622_1452] or MetaCyc_GI4H_58_MONOMER | -
3-Isopropylmalate hydro-lyase | (2R,3S)-3-isopropylmalate(2-) <-> 2-isopropylmaleate(2-) + H2O | intracellular | 4.2.1.33 | leuD [MFS40622_0654] or leuC [MFS40622_1771] or MetaCyc_GI4H_30_MONOMER or MetaCyc_GI4H_661_MONOMER or MetaCyc_GI4H_667_MONOMER | -
2-Isopropylmalate hydro-lyase | (2S)-2-isopropylmalate(2-) <-> 2-isopropylmaleate(2-) + H2O | intracellular | 4.2.1.33 | leuD [MFS40622_0654] or leuC [MFS40622_1771] or MetaCyc_GI4H_30_MONOMER or MetaCyc_GI4H_661_MONOMER or MetaCyc_GI4H_667_MONOMER | -
L-leucine:NAD+ oxidoreductase (deaminating) | H(+) + NADH(2-) + NH4(+) + 4-methyl-2-oxopentanoate <-> L-leucine zwitterion + H2O + NAD(+) | intracellular | 1.4.1.9 | ilvE [MFS40622_1623] | -
L-Leucine:2-oxoglutarate aminotransferase | 4-methyl-2-oxopentanoate + L-glutamate <-> L-leucine zwitterion + 2-oxoglutarate | intracellular | 2.6.1.42, 2.6.1.6, 2.6.1.67 | ilvE [MFS40622_1623] or MetaCyc_GI4H_1663_MONOMER | -
L-Valine:2-oxoglutarate aminotransferase | 3-methyl-2-oxobutanoate + L-glutamate <-> L-valine zwitterion + 2-oxoglutarate | intracellular | 2.6.1.42, 2.6.1.6 | ilvE [MFS40622_1623] or MetaCyc_GI4H_1663_MONOMER | -
L-Isoleucine:2-oxoglutarate aminotransferase | 2-oxoglutarate + L-isoleucine zwitterion <-> (S)-3-methyl-2-oxovalerate + L-glutamate | intracellular | 2.6.1.42, 2.6.1.67 | ilvE [MFS40622_1623] or MetaCyc_GI4H_1663_MONOMER | -
(R)-2,3-Dihydroxy-3-methylpentanoate hydro-lyase | H2O + (S)-3-methyl-2-oxovalerate <-> (2R,3R)-2,3-dihydroxy-3-methylpentanoate | intracellular | 4.2.1.9 | ilvD [MFS40622_0655] or MetaCyc_GI4H_662_MONOMER | -
(R)-2,3-Dihydroxy-3-methylpentanoate:NADP+ oxidoreductase (isomerizing) | H(+) + (R)-3-hydroxy-3-methyl-2-oxopentanoate + NADPH <-> (2R,3R)-2,3-dihydroxy-3-methylpentanoate + NADP(+) | intracellular | 1.1.1.86 | ilvC [MFS40622_0744] | -
(R)-2,3-Dihydroxy-3-methylbutanoate:NADP+ oxidoreductase (isomerizing) | H(+) + 3-hydroxy-3-methyl-2-oxobutanoate + NADPH <-> NADP(+) + 2,3-dihydroxy-3-methylbutanoate | intracellular | 1.1.1.86 | ilvC [MFS40622_0744] | -
2,3-Dihydroxy-3-methylbutanoate hydro-lyase | 2,3-dihydroxy-3-methylbutanoate <-> H2O + 3-methyl-2-oxobutanoate | intracellular | 4.2.1.9 | ilvD [MFS40622_0655] or MetaCyc_GI4H_662_MONOMER | -
acetyl-CoA:3-methyl-2-oxobutanoate C-acetyltransferase (thioester-hydrolysing, carboxymethyl-forming) | H2O + acetyl-CoA(4-) + 3-methyl-2-oxobutanoate <-> H(+) + CoA + (2S)-2-isopropylmalate(2-) | intracellular | 2.3.3.13, 4.1.3.12 | MFS40622_RS04120 [MFS40622_0827] or MetaCyc_GI4H_263_MONOMER or MetaCyc_GI4H_834_MONOMER or MetaCyc_GI4H_1833_MONOMER | -
L-Valine:pyruvate aminotransferase | 3-methyl-2-oxobutanoate + L-alanine zwitterion <-> L-valine zwitterion + pyruvate | intracellular | 2.6.1.66 | ilvE [MFS40622_1623] | -
R07399 | H2O + acetyl-CoA(4-) + pyruvate <-> H(+) + CoA + D-citramalate(2-) | intracellular | 2.3.1.182 | MFS40622_RS01315 [MFS40622_0258] or MetaCyc_GI4H_263_MONOMER | -
(R)-2-Methylmalate hydro-lyase | H2O + citraconate(2-) <-> D-citramalate(2-) | intracellular | 4.2.1.35 | leuD [MFS40622_0654] or leuC [MFS40622_1771] or MetaCyc_GI4H_1813_MONOMER | -
pyruvate:2-oxobutanoate acetaldehydetransferase (decarboxylating) | H(+) + 2-oxobutanoate + pyruvate <-> (S)-2-hydroxy-2-ethyl-3-oxobutanoate + CO(2) | intracellular | 2.2.1.6, 4.1.3.18 | ilvN [MFS40622_0112] or MFS40622_RS01340 [MFS40622_0263] or MFS40622_RS07655 [MFS40622_1520] or MetaCyc_GI4H_114_MONOMER | -
(S)-2-Aceto-2-hydroxybutanoate:NADP+ oxidoreductase (isomerizing) | (S)-2-hydroxy-2-ethyl-3-oxobutanoate <-> (R)-3-hydroxy-3-methyl-2-oxopentanoate | intracellular | 1.1.1.86, 5.4.99.3 | ilvC [MFS40622_0744] | -
pyruvate:pyruvate acetaldehydetransferase (decarboxylating) | H(+) + 2 pyruvate <-> CO(2) + 2-acetyllactate | intracellular | 2.2.1.6, 4.1.3.18 | ilvN [MFS40622_0112] or MFS40622_RS01340 [MFS40622_0263] or MFS40622_RS07655 [MFS40622_1520] or MetaCyc_GI4H_114_MONOMER | -
2-Acetolactate methylmutase | 3-hydroxy-3-methyl-2-oxobutanoate <-> 2-acetyllactate | intracellular | 1.1.1.86, 5.4.99.3 | ilvC [MFS40622_0744] | -
R01652 | H(+) + (2S)-2-isopropyl-3-oxosuccinate(2-) <-> CO(2) + 4-methyl-2-oxopentanoate | intracellular | 1.1.1.85 | leuB [MFS40622_1452] | -
L-Valine:NAD+ oxidoreductase(deaminating) | H(+) + NADH(2-) + NH4(+) + 3-methyl-2-oxobutanoate <-> L-valine zwitterion + H2O + NAD(+) | intracellular | 1.4.1.23, 1.4.1.9 | ilvE [MFS40622_1623] | -
L-Isoleucine:NAD+ oxidoreductase(deaminating) | H2O + L-isoleucine zwitterion + NAD(+) <-> H(+) + NADH(2-) + NH4(+) + (S)-3-methyl-2-oxovalerate | intracellular | 1.4.1.9 | ilvE [MFS40622_1623] | -

Subsystem: Valine, leucine and isoleucine biosynthesis